Dimethylallyl diphosphate biosynthesis in Tessaracoccus rhinocerotis

Class: Isoprenoid biosynthesis. Proteins placed by automatic annotation (unreviewed entries).

Sub-pathway: dimethylallyl diphosphate from (2E)-4-hydroxy-3-methylbutenyl diphosphate
Step 1 of 1: 4-hydroxy-3-methylbut-2-enyl diphosphate reductase (EC 1.17.7.4). Genes: ispH (FOJ82_06270, A0A553K1Y7)
  dimethylallyl diphosphate + 2 oxidized [2Fe-2S]-[ferredoxin] + H2O = (2E)-4-hydroxy-3-methylbut-2-enyl diphosphate + 2 reduced [2Fe-2S]-[ferredoxin] + 2 H(+) [RHEA:24825]
  isopentenyl diphosphate + 2 oxidized [2Fe-2S]-[ferredoxin] + H2O = (2E)-4-hydroxy-3-methylbut-2-enyl diphosphate + 2 reduced [2Fe-2S]-[ferredoxin] + 2 H(+) [RHEA:24488]

Sub-pathway: dimethylallyl diphosphate from isopentenyl diphosphate
Step 1 of 1: isopentenyl-diphosphate Delta-isomerase (EC 5.3.3.2). Genes: idi (FOJ82_09055, A0A553K0G7)
  isopentenyl diphosphate = dimethylallyl diphosphate [RHEA:23284]
